A KEGG organism pathway
Organism: Propionibacterium australiense (Prokaryotes > Bacteria > Actinomycetota > Propionibacterium)
The steps and any description are KEGG's general ones. This genome's genes are matched to them by orthology.

## Interactions and regulation (reference wiring, genes placed by orthology)
NCTC13651_00205 [moaD] binds moeZ.
NCTC13651_00205 [moaD] activates moaE1.

## Genes
mnmA (NCTC13651_01212): tRNA-uridine 2-sulfurtransferase [K00566; EC 2.8.1.13]
sseA (NCTC13651_02517): thiosulfate/3-mercaptopyruvate sulfurtransferase [K01011; EC 2.8.1.1, 2.8.1.2]
moaE1 (NCTC13651_00204): molybdopterin synthase catalytic subunit [K03635; EC 2.8.1.12]
NCTC13651_00205: molybdopterin converting factor, subunit 1 [K03636]
moaC (NCTC13651_00201): cyclic pyranopterin monophosphate synthase [K03637; EC 4.6.1.17]
moaA_1 (NCTC13651_00212): GTP 3',8-cyclase [K03639; EC 4.1.99.22]
moeZ (NCTC13651_00203): sulfur-carrier protein adenylyltransferase/sulfurtransferase [K21147; EC 2.7.7.80, 2.7.7.-, 2.8.1.11, 2.8.1.-]

The pathway described above: Sulfur relay system - Propionibacterium australiense
KEGG pathway paus04122
Class: Genetic Information Processing > Folding, sorting and degradation
